Glycerophospholipid metabolism - Agelaius tricolor (tricolored blackbird)
KEGG pathway atrc00564
Organism: Agelaius tricolor (tricolored blackbird) (Eukaryotes > Animals > Birds > Passeriformes)
Genes are placed on KEGG's reference pathway by orthology. The organism may not use every step.
Only part of this genome's gene assignments is listed here.
Class: Metabolism > Lipid metabolism

## Phosphatidylcholine (PC) biosynthesis, choline => PC (module M00090, complete in this genome)
1. Choline => Choline phosphate. ATP + Choline <=> ADP + Choline phosphate (R01021, EC 2.7.1.32). Catalysed by choline/ethanolamine kinase: CHKB (139585612), CHKA (139590258).
2. Choline phosphate => CDP-choline. CTP + Choline phosphate <=> Diphosphate + CDP-choline (R01890, EC 2.7.7.15). Catalysed by choline-phosphate cytidylyltransferase: PCYT1B (139591606), PCYT1A (139595001).
3. CDP-choline => Phosphatidylcholine. CDP-choline + 1,2-Diacyl-sn-glycerol <=> CMP + Phosphatidylcholine (R01321, EC 2.7.8.2). Catalysed by diacylglycerol cholinephosphotransferase: CHPT1 (139587798); choline/ethanolamine phosphotransferase: CEPT1 (139601299).

## Phosphatidylcholine (PC) biosynthesis, PE => PC (module M00091, complete in this genome)
1. Phosphatidylethanolamine => Phosphatidyl-N-methylethanolamine. S-Adenosyl-L-methionine + Phosphatidylethanolamine <=> S-Adenosyl-L-homocysteine + Phosphatidyl-N-methylethanolamine (R02056, EC 2.1.1.17). Catalysed by phosphatidylethanolamine/phosphatidyl-N-methylethanolamine N-methyltransferase: PEMT (139598003).
2. Phosphatidyl-N-methylethanolamine => Phosphatidyl-N-dimethylethanolamine. S-Adenosyl-L-methionine + Phosphatidyl-N-methylethanolamine <=> S-Adenosyl-L-homocysteine + Phosphatidyl-N-dimethylethanolamine (R03424, EC 2.1.1.71). Catalysed by phosphatidylethanolamine/phosphatidyl-N-methylethanolamine N-methyltransferase: PEMT.
3. Phosphatidyl-N-dimethylethanolamine => Phosphatidylcholine. S-Adenosyl-L-methionine + Phosphatidyl-N-dimethylethanolamine <=> S-Adenosyl-L-homocysteine + Phosphatidylcholine (R01320, EC 2.1.1.71). Catalysed by phosphatidylethanolamine/phosphatidyl-N-methylethanolamine N-methyltransferase: PEMT.

## Phosphatidylethanolamine (PE) biosynthesis, ethanolamine => PE (module M00092, complete in this genome)
1. Ethanolamine => Ethanolamine phosphate. ATP + Ethanolamine <=> ADP + Ethanolamine phosphate (R01468, EC 2.7.1.82). Catalysed by ethanolamine kinase: ETNK1 (139585321), ETNK2 (139601201); choline/ethanolamine kinase: CHKB, CHKA.
2. Ethanolamine phosphate => CDP-ethanolamine. CTP + Ethanolamine phosphate <=> Diphosphate + CDP-ethanolamine (R02038, EC 2.7.7.14). Catalysed by ethanolamine-phosphate cytidylyltransferase: PCYT2 (139602048).
3. CDP-ethanolamine => Phosphatidylethanolamine. CDP-ethanolamine + 1,2-Diacyl-sn-glycerol <=> CMP + Phosphatidylethanolamine (R02057, EC 2.7.8.1). Catalysed by ethanolaminephosphotransferase: SELENOI (139584852), 139585991; choline/ethanolamine phosphotransferase: CEPT1.

## Phosphatidylethanolamine (PE) biosynthesis, PA => PS => PE (module M00093, partly present)
1. Phosphatidate => CDP-diacylglycerol. CTP + Phosphatidate <=> Diphosphate + CDP-diacylglycerol (R01799, EC 2.7.7.41). Catalysed by phosphatidate cytidylyltransferase: CDS2 (139585130), CDS1 (139592076).
2. CDP-diacylglycerol => Phosphatidylserine. Reaction R01800.
3. Phosphatidylserine => Phosphatidylethanolamine. Phosphatidylserine <=> Phosphatidylethanolamine + CO2 (R02055, EC 4.1.1.65). Catalysed by phosphatidylserine decarboxylase: PISD (139598785).

## Further reactions
  Choline => Acetylcholine. Acetyl-CoA + Choline <=> CoA + Acetylcholine (R01023, EC 2.3.1.6). Catalysed by choline O-acetyltransferase: CHAT (139595492).
  Acetylcholine => Choline. Acetylcholine + H2O <=> Choline + Acetate (R01026, EC 3.1.1.7). Catalysed by acetylcholinesterase: ACHE (139585983).
  Choline phosphate => Choline. Choline phosphate + H2O <=> Choline + Orthophosphate (R06871, EC 3.1.3.75). Catalysed by phosphoethanolamine/phosphocholine phosphatase: PHOSPHO1 (139601762).
  Phosphatidylcholine => Phosphatidate. Phosphatidylcholine + H2O <=> Phosphatidate + Choline (R01310, EC 3.1.4.4). Catalysed by phospholipase D1/2: PLD1 (139595109); phospholipase D3/4: PLD3 (139585798), PLD4 (139589714).
  Phosphatidate => 1,2-Diacyl-sn-glycerol. Phosphatidate + H2O <=> 1,2-Diacyl-sn-glycerol + Orthophosphate (R02239, EC 3.1.3.4). Catalysed by phospholipid phosphatase: PLPP1 (139589206), PLPP3 (139594549), PLPP2 (139602118); phosphatidate phosphatase LPIN: LPIN2 (139585229), LPIN1 (139596393), 139599316; diacylglycerol diphosphate phosphatase / phosphatidate phosphatase: PLPP4 (139599043), PLPP5 (139603764).
  1,2-Diacyl-sn-glycerol => Phosphatidate. ATP + 1,2-Diacyl-sn-glycerol <=> ADP + Phosphatidate (R02240, EC 2.7.1.107). Catalysed by diacylglycerol kinase (ATP): DGKI (139587831), DGKQ (139588848), DGKZ (139590179), DGKB (139591025), 139594789, DGKD (139594863), 139597473, DGKH (139600341), DGKE (139601885).
  Phosphatidylcholine => 1-Acyl-sn-glycero-3-phosphocholine. Phosphatidylcholine + H2O <=> 1-Acyl-sn-glycero-3-phosphocholine + Fatty acid (R01315, EC 3.1.1.4). Catalysed by secretory phospholipase A2: PLA2G12A (139592214), 139593197, PLA2G12B (139595401), PLA2G10 (139598189), PLA2G1B (139598756), PLA2G3 (139598901), PROCA1 (139600062), 139600566, 139600695, 139600696; phospholipase B1, membrane-associated: PLB1 (139590394); cytosolic phospholipase A2: 139590129, PLA2G4F (139590133); calcium-independent phospholipase A2: PLA2G6 (139588016).
  1-Acyl-sn-glycero-3-phosphocholine => Phosphatidylcholine. Acyl-CoA + 1-Acyl-sn-glycero-3-phosphocholine <=> CoA + Phosphatidylcholine (R01318, EC 2.3.1.23). Catalysed by lysophosphatidylcholine acyltransferase / lyso-PAF acetyltransferase: LPCAT2 (139596279), LPCAT1 (139604332); lysophospholipid acyltransferase 5: LPCAT3 (139592824).
  Phosphatidylcholine => 1-Acyl-sn-glycero-3-phosphocholine. Phosphatidylcholine + Sterol <=> 1-Acyl-sn-glycero-3-phosphocholine + Steryl ester (R02114, EC 2.3.1.43). Catalysed by lecithin-cholesterol acyltransferase: LCAT (139596374).
  1-Acyl-sn-glycero-3-phosphocholine => sn-Glycero-3-phosphocholine. 1-Acyl-sn-glycero-3-phosphocholine + H2O <=> sn-Glycero-3-phosphocholine + Fatty acid (R02746, EC 3.1.1.5). Catalysed by lysophospholipase III: PLA2G15 (139596291); phospholipase B1, membrane-associated: PLB1; lysophospholipid hydrolase: PNPLA6 (139585941), PNPLA7 (139603203).
  sn-Glycero-3-phosphocholine => sn-Glycerol 3-phosphate + Choline. sn-Glycero-3-phosphocholine + H2O <=> Choline + sn-Glycerol 3-phosphate (R01030, EC 3.1.4.2). Catalysed by glycerophosphocholine phosphodiesterase GPCPD1: GPCPD1 (139588559); glycerophosphocholine phosphodiesterase: 139593134.
  sn-Glycerol 3-phosphate <=> Glycerone phosphate. sn-Glycerol 3-phosphate + NAD+ <=> Glycerone phosphate + NADH + H+ (R00842, EC 1.1.1.8). Catalysed by glycerol-3-phosphate dehydrogenase (NAD+): GPD1 (139585882), GPD1L (139591149), 139593877.
  Glycerone phosphate => Acylglycerone phosphate. Acyl-CoA + Glycerone phosphate <=> CoA + Acylglycerone phosphate (R01013, EC 2.3.1.42). Catalysed by glyceronephosphate O-acyltransferase: GNPAT (139592062).
  1-Acyl-sn-glycerol 3-phosphate => Phosphatidate. Phosphatidate + CoA <=> 1-Acyl-sn-glycerol 3-phosphate + Acyl-CoA (R02241, EC 2.3.1.51). Catalysed by lysophosphatidate acyltransferase: AGPAT1 (139587006), 139600065, 139601692, AGPAT2 (139603292); lysocardiolipin and lysophospholipid acyltransferase: LCLAT1 (139588364); lysophospholipid acyltransferase 1/2: MBOAT2 (139596684), MBOAT1 (139601779); lysophosphatidic acid acyltransferase / lysophosphatidylinositol acyltransferase: AGPAT3 (139591552), AGPAT4 (139591608); lysophosphatidiate acyltransferase: AGPAT5 (139597193).
  sn-Glycerol 3-phosphate <=> Glycerone phosphate. sn-Glycerol 3-phosphate + FAD <=> Glycerone phosphate + FADH2 (R00848, EC 1.1.5.3). Catalysed by glycerol-3-phosphate dehydrogenase: GPD2 (139593965).
  sn-Glycerol 3-phosphate => 1-Acyl-sn-glycerol 3-phosphate. sn-Glycerol 3-phosphate + Acyl-CoA <=> 1-Acyl-sn-glycerol 3-phosphate + CoA (R00851, EC 2.3.1.15). Catalysed by glycerol-3-phosphate O-acyltransferase 1/2: 139585203, GPAM (139599068).
  CDP-glycerol => sn-Glycerol 3-phosphate. CDP-glycerol + H2O <=> CMP + sn-Glycerol 3-phosphate (R00855, EC 3.6.1.16). Catalysed by manganese-dependent ADP-ribose/CDP-alcohol diphosphatase: ADPRM (139602602).
  Phosphatidylcholine => Phosphatidylserine. Phosphatidylcholine + L-Serine <=> Phosphatidylserine + Choline (R07377). Catalysed by phosphatidylserine synthase 1: PTDSS1 (139587334).
  Phosphatidylserine => 2-Acyl-sn-glycero-3-phosphoserine. Phosphatidylserine + H2O <=> 2-Acyl-sn-glycero-3-phosphoserine + Fatty acid (R04034, EC 3.1.1.111). Catalysed by phosphatidylserine sn-1 acylhydrolase: PLA1A (139592900).
  2-Acyl-sn-glycero-3-phosphocholine => sn-Glycero-3-phosphocholine. 2-Acyl-sn-glycero-3-phosphocholine + H2O <=> sn-Glycero-3-phosphocholine + Fatty acid (R02747, EC 3.1.1.5). Catalysed by lysophospholipase II: LYPLA2 (139602921); phospholipase B1, membrane-associated: PLB1; lysophospholipid hydrolase: PNPLA6, PNPLA7.
  Phosphatidylethanolamine => Phosphatidate. Phosphatidylethanolamine + H2O <=> Ethanolamine + Phosphatidate (R02051, EC 3.1.4.4). Catalysed by phospholipase D1/2: PLD1; phospholipase D3/4: PLD3, PLD4.
  Phosphatidylethanolamine => Ethanolamine phosphate + 1,2-Diacyl-sn-glycerol. Phosphatidylethanolamine + H2O <=> 1,2-Diacyl-sn-glycerol + Ethanolamine phosphate (R02052, EC 3.1.4.62). Catalysed by sphingomyelin synthase / ceramide phosphoethanolamine synthase / phosphatidylethanolamine phospholipase C: SGMS2 (139592228), SGMS1 (139595438); ceramide phosphoethanolamine synthase / phosphatidylethanolamine phospholipase C: SAMD8 (139595532).
  Ethanolamine phosphate => Acetaldehyde. Ethanolamine phosphate + H2O <=> Acetaldehyde + Ammonia + Orthophosphate (R00748, EC 4.2.3.2). Catalysed by ethanolamine-phosphate phospho-lyase: ETNPPL (139592218).
  Ethanolamine phosphate => Ethanolamine. Ethanolamine phosphate + H2O <=> Ethanolamine + Orthophosphate (R06870, EC 3.1.3.75). Catalysed by phosphoethanolamine/phosphocholine phosphatase: PHOSPHO1.
  Phosphatidylethanolamine => 1-Acyl-sn-glycero-3-phosphoethanolamine. Phosphatidylethanolamine + H2O <=> 1-Acyl-sn-glycero-3-phosphoethanolamine + Fatty acid (R02053, EC 3.1.1.4). Catalysed by secretory phospholipase A2: PLA2G12A, 139593197, PLA2G12B, PLA2G10, PLA2G1B, PLA2G3, PROCA1, 139600566, 139600695, 139600696; phospholipase B1, membrane-associated: PLB1; cytosolic phospholipase A2: 139590129, PLA2G4F; calcium-independent phospholipase A2: PLA2G6.
  1-Acyl-sn-glycero-3-phosphoethanolamine => sn-Glycero-3-phosphoethanolamine. 1-Acyl-sn-glycero-3-phosphoethanolamine + H2O <=> Fatty acid + sn-Glycero-3-phosphoethanolamine (R03416, EC 3.1.1.5). Catalysed by phospholipase B1, membrane-associated: PLB1; lysophospholipid hydrolase: PNPLA6, PNPLA7.
  sn-Glycero-3-phosphoethanolamine => Ethanolamine + sn-Glycerol 3-phosphate. sn-Glycero-3-phosphoethanolamine + H2O <=> Ethanolamine + sn-Glycerol 3-phosphate (R01470, EC 3.1.4.2). Catalysed by glycerophosphocholine phosphodiesterase GPCPD1: GPCPD1; glycerophosphocholine phosphodiesterase: 139593134.
  1-Acyl-sn-glycero-3-phosphoethanolamine => Phosphatidylethanolamine. Phosphatidylethanolamine + CoA <=> 1-Acyl-sn-glycero-3-phosphoethanolamine + Acyl-CoA (R04480, EC 2.3.1.23). Catalysed by lysophospholipid acyltransferase 5: LPCAT3; lysophospholipid acyltransferase 1/2: MBOAT2, MBOAT1.
  2-Acyl-sn-glycero-3-phosphoethanolamine => sn-Glycero-3-phosphoethanolamine. 2-Acyl-sn-glycero-3-phosphoethanolamine + H2O <=> Fatty acid + sn-Glycero-3-phosphoethanolamine (R03417, EC 3.1.1.5). Catalysed by lysophospholipase II: LYPLA2; phospholipase B1, membrane-associated: PLB1; lysophospholipid hydrolase: PNPLA6, PNPLA7.
  Phosphatidylethanolamine => Phosphatidylserine. Phosphatidylethanolamine + L-Serine <=> Phosphatidylserine + Ethanolamine (R07376, EC 2.7.8.29). Catalysed by phosphatidylserine synthase 2: PTDSS2 (139590497).
  CDP-diacylglycerol => Phosphatidylglycerophosphate. CDP-diacylglycerol + sn-Glycerol 3-phosphate <=> CMP + Phosphatidylglycerophosphate (R01801, EC 2.7.8.5). Catalysed by CDP-diacylglycerol---glycerol-3-phosphate 3-phosphatidyltransferase: PGS1 (139601878).
  CDP-diacylglycerol + Phosphatidylglycerol => Cardiolipin. Phosphatidylglycerol + CDP-diacylglycerol <=> Cardiolipin + CMP (R02030, EC 2.7.8.41). Catalysed by cardiolipin synthase (CMP-forming): CRLS1 (139588683).
  Monolysocardiolipin => Cardiolipin. Acyl-CoA + Monolysocardiolipin <=> CoA + Cardiolipin (R09037, EC 2.3.1.-). Catalysed by monolysocardiolipin acyltransferase: TAFAZZIN (139587133); lysocardiolipin and lysophospholipid acyltransferase: LCLAT1.
  CDP-diacylglycerol => 1-Phosphatidyl-D-myo-inositol. CDP-diacylglycerol + myo-Inositol <=> CMP + 1-Phosphatidyl-D-myo-inositol (R01802, EC 2.7.8.11). Catalysed by CDP-diacylglycerol--inositol 3-phosphatidyltransferase: CDIPT (139586425).
  1-Acylglycerophosphoinositol => 1-Phosphatidyl-D-myo-inositol. Acyl-CoA + 1-Acylglycerophosphoinositol <=> CoA + 1-Phosphatidyl-D-myo-inositol (R09034, EC 2.3.1.-). Catalysed by lysocardiolipin and lysophospholipid acyltransferase: LCLAT1; lysophospholipid acyltransferase 7: MBOAT7 (139586596); lysophosphatidic acid acyltransferase / lysophosphatidylinositol acyltransferase: AGPAT3, AGPAT4.
  1-Acyl-sn-glycero-3-phosphoserine => Phosphatidylserine. Acyl-CoA + 1-Acyl-sn-glycero-3-phosphoserine <=> CoA + Phosphatidylserine (R09035, EC 2.3.1.-). Catalysed by lysophospholipid acyltransferase 5: LPCAT3; lysophospholipid acyltransferase 1/2: MBOAT2, MBOAT1.
  1-Acyl-sn-glycero-3-phosphoglycerol => Phosphatidylglycerol. Acyl-CoA + 1-Acyl-sn-glycero-3-phosphoglycerol <=> CoA + Phosphatidylglycerol (R09036, EC 2.3.1.-). Catalysed by lysophosphatidylcholine acyltransferase / lyso-PAF acetyltransferase: LPCAT2, LPCAT1; lysocardiolipin and lysophospholipid acyltransferase: LCLAT1; lysophosphatidylglycerol acyltransferase 1: LPGAT1 (139589769).

## Modules complete in this genome
  Phosphatidylcholine (PC) biosynthesis, choline => PC (M00090)
  Phosphatidylcholine (PC) biosynthesis, PE => PC (M00091)
  Phosphatidylethanolamine (PE) biosynthesis, ethanolamine => PE (M00092)
